Regulon: MLOC_81003 targets
Species: Hordeum vulgare
Database: PlantRegMap
Method: promoter scan with the factor's binding motif, no further support

Genes with the motif in their promoter (323):
MLOC_10056, MLOC_10186, MLOC_10242, MLOC_10399, MLOC_10482, MLOC_10565, MLOC_10567, MLOC_10898, MLOC_10915, MLOC_11098, MLOC_11591, MLOC_11773, MLOC_11890, MLOC_12066, MLOC_12394, MLOC_12947, MLOC_1299, MLOC_1306, MLOC_13653, MLOC_13908, MLOC_14036, MLOC_14045, MLOC_14104, MLOC_1411, MLOC_1419,
MLOC_14235, MLOC_14280, MLOC_14621, MLOC_14782, MLOC_14812, MLOC_14996, MLOC_15214, MLOC_15537, MLOC_15569, MLOC_1579, MLOC_16769, MLOC_17377, MLOC_17496, MLOC_17676, MLOC_18267, MLOC_18360, MLOC_18410, MLOC_18587, MLOC_18927, MLOC_19025, MLOC_19066, MLOC_19119, MLOC_194, MLOC_19475, MLOC_19488,
MLOC_19653, MLOC_20163, MLOC_20391, MLOC_2049, MLOC_20636, MLOC_21291, MLOC_21379, MLOC_21488, MLOC_21885, MLOC_22085, MLOC_22174, MLOC_22626, MLOC_23451, MLOC_24873, MLOC_25708, MLOC_29828, MLOC_30598, MLOC_30826, MLOC_3114, MLOC_31293, MLOC_31964, MLOC_32724, MLOC_33510, MLOC_33909, MLOC_3420,
MLOC_34332, MLOC_34572, MLOC_34622, MLOC_34670, MLOC_34798, MLOC_34935, MLOC_35075, MLOC_35750, MLOC_36385, MLOC_36478, MLOC_36524, MLOC_36574, MLOC_36615, MLOC_36790, MLOC_36945, MLOC_37132, MLOC_37324, MLOC_37380, MLOC_37454, MLOC_37514, MLOC_37693, MLOC_37712, MLOC_37719, MLOC_37779, MLOC_38046,
MLOC_38256, MLOC_38921, MLOC_3926, MLOC_39486, MLOC_39819, MLOC_3985, MLOC_39886, MLOC_4008, MLOC_40673, MLOC_4115, MLOC_41902, MLOC_42436, MLOC_43672, MLOC_43888, MLOC_44060, MLOC_44478, MLOC_44533, MLOC_44595, MLOC_44596, MLOC_44750, MLOC_45035, MLOC_4530, MLOC_45419, MLOC_45667, MLOC_46399,
MLOC_47469, MLOC_47482, MLOC_4752, MLOC_4800, MLOC_48173, MLOC_48833, MLOC_48956, MLOC_49654, MLOC_4991, MLOC_50075, MLOC_50117, MLOC_5034, MLOC_50991, MLOC_51014, MLOC_51923, MLOC_5193, MLOC_5218, MLOC_52308, MLOC_52401, MLOC_52405, MLOC_52613, MLOC_52961, MLOC_53016, MLOC_53117, MLOC_53149,
MLOC_53283, MLOC_53730, MLOC_53738, MLOC_53744, MLOC_53801, MLOC_53869, MLOC_54166, MLOC_5452, MLOC_54582, MLOC_54778, MLOC_5505, MLOC_55324, MLOC_55348, MLOC_55586, MLOC_55591, MLOC_55674, MLOC_55867, MLOC_55879, MLOC_55886, MLOC_55936, MLOC_55967, MLOC_5597, MLOC_56078, MLOC_56271, MLOC_56336,
MLOC_56415, MLOC_56472, MLOC_56527, MLOC_56651, MLOC_56713, MLOC_56749, MLOC_57263, MLOC_57493, MLOC_58102, MLOC_58112, MLOC_58430, MLOC_58932, MLOC_59151, MLOC_59439, MLOC_59456, MLOC_59731, MLOC_59764, MLOC_59824, MLOC_59849, MLOC_59959, MLOC_60092, MLOC_60251, MLOC_60449, MLOC_6065, MLOC_60659,
MLOC_60736, MLOC_60849, MLOC_60887, MLOC_61131, MLOC_61146, MLOC_6121, MLOC_6125, MLOC_61260, MLOC_61338, MLOC_61362, MLOC_61601, MLOC_62088, MLOC_62569, MLOC_62571, MLOC_62705, MLOC_62725, MLOC_63273, MLOC_63402, MLOC_63554, MLOC_63682, MLOC_6391, MLOC_63939, MLOC_64225, MLOC_64416, MLOC_64500,
MLOC_64556, MLOC_64574, MLOC_64638, MLOC_64714, MLOC_64716, MLOC_64939, MLOC_6508, MLOC_6525, MLOC_65277, MLOC_65327, MLOC_65453, MLOC_65454, MLOC_65526, MLOC_65640, MLOC_65648, MLOC_65657, MLOC_65911, MLOC_66019, MLOC_66063, MLOC_66080, MLOC_66347, MLOC_66382, MLOC_66477, MLOC_66521, MLOC_67366,
MLOC_6738, MLOC_67680, MLOC_67704, MLOC_6777, MLOC_67880, MLOC_68000, MLOC_68002, MLOC_68022, MLOC_68388, MLOC_68406, MLOC_68657, MLOC_68719, MLOC_68759, MLOC_68832, MLOC_69004, MLOC_69248, MLOC_69454, MLOC_6973, MLOC_69796, MLOC_70111, MLOC_70279, MLOC_70330, MLOC_70470, MLOC_70478, MLOC_70520,
MLOC_7057, MLOC_70573, MLOC_70886, MLOC_7098, MLOC_70988, MLOC_71043, MLOC_71446, MLOC_7153, MLOC_71545, MLOC_71616, MLOC_71857, MLOC_72499, MLOC_72586, MLOC_72588, MLOC_7274, MLOC_72783, MLOC_72858, MLOC_73052, MLOC_73112, MLOC_73241, MLOC_73298, MLOC_73623, MLOC_73983, MLOC_74098, MLOC_74153,
MLOC_74471, MLOC_74517, MLOC_74585, MLOC_75429, MLOC_75899, MLOC_76747, MLOC_77208, MLOC_77526, MLOC_77784, MLOC_78658, MLOC_78819, MLOC_79153, MLOC_79632, MLOC_79656, MLOC_80310, MLOC_80445, MLOC_80830, MLOC_81027, MLOC_8669, MLOC_8841, MLOC_9102, MLOC_9466, MLOC_9811
